Organism: Lactuca sativa
Source: MapMan bin assignment (PLAZA 5.0)

Genes assigned to this bin (3):
- Lsat_1_v5_gn_5_9201
- Lsat_1_v5_gn_3_461
- Lsat_1_v5_gn_4_85240

MapMan bin: Coenzyme metabolism > prenylquinone biosynthesis > 4-hydroxybenzoate biosynthesis > p-coumarate:CoA ligase (4CL)
Identifier: 7.8.1.1
Parent bin: Coenzyme metabolism > prenylquinone biosynthesis > 4-hydroxybenzoate biosynthesis
